MapMan bin: Carbohydrate metabolism > nucleotide sugar biosynthesis > UDP-N-acetylglucosamine biosynthesis > de novo biosynthesis > N-acetylglucosamine-phosphate mutase
Species: Cucumis sativus L.
Database: MapMan bin assignment (PLAZA 5.0)
Identifier: 3.13.9.1.3
Parent bin: Carbohydrate metabolism > nucleotide sugar biosynthesis > UDP-N-acetylglucosamine biosynthesis > de novo biosynthesis

Genes assigned to this bin (1):
- CsaV3_1G038770
